Glycolysis in Candidatus Tokpelaia hoelldoblerii

Genome GCA_002005325.1 (Alphaproteobacteria); 11 of 18 orthologous groups present.

- Glk, Glucokinase (COG0837; EC 2.7.1.2): BHV28_10320 (AQS41726.1, 338 aa)
- Pgi, Glucose-6-phosphate isomerase (COG0166; EC 5.3.1.9): BHV28_14510 (AQS42133.1, 551 aa)
- RbsK, 6-phosphofructokinase, ribokinase family (COG0524; EC 2.7.1.11): BHV28_01750 (AQS40900.1, 334 aa), BHV28_03360 (AQS41052.1, 316 aa)
- Fba, Fructose bisphosphate aldolase, class II (COG0191; EC 4.1.2.13): BHV28_15410 (AQS42221.1, 354 aa)
- Fba1, Fructose bisphosphate aldolase, class I (COG3588; EC 4.1.2.13): BHV28_02680 (AQS40990.1, 342 aa)
- TpiA, Triosephosphate isomerase (COG0149; EC 5.3.1.1): BHV28_06590 (AQS41362.1, 255 aa)
- GapA, Glyceraldehyde-3-phosphate dehydrogenase (COG0057; EC 1.2.1.12): BHV28_02660 (AQS40988.1, 335 aa)
- Pgk, 3-phosphoglycerate kinase (COG0126; EC 2.7.2.3): BHV28_02670 (AQS40989.1, 397 aa)
- GpmA, Phosphoglycerate mutase, BPG-dependent (COG0588; EC 5.4.2.11): BHV28_10350 (AQS41729.1, 206 aa)
- Eno, Enolase (COG0148; EC 4.2.1.11): BHV28_06640 (AQS41367.1, 425 aa)
- PykF, Pyruvate kinase (COG0469; EC 2.7.1.40): BHV28_01350 (AQS40860.1, 478 aa)
Not found in this genome: Hxk (COG5026), OxdD (COG2140), PfkA (COG0205), Pfk2 (COG4809), FbaB (COG1830), GpmI (COG0696), ApgM (COG3635)
